L-homocysteine biosynthesis in Limnovirga soli

Class: Amino-acid biosynthesis. Proteins placed by automatic annotation (unreviewed entries).

Sub-pathway: L-homocysteine from S-adenosyl-L-homocysteine
Step 1 of 1: adenosylhomocysteinase (EC 3.13.2.1). Genes: ahcY (GD597_05050, A0A8J8FC65)
  S-adenosyl-L-homocysteine + H2O = L-homocysteine + adenosine [RHEA:21708]
